DNA Damage Bypass

Organism: Plasmodium falciparum
Source: Reactome R-PFA-73893; GO: translesion synthesis (GO:0019985)

Inferred computationally, by protein orthology, from the curated human pathway; names of forms and residue numbers follow that pathway's proteins.

Part of: DNA Repair
Child pathways:
- Translesion synthesis by Y family DNA polymerases bypasses lesions on DNA template

PMID: 11595180, 19225445, 10925197, 12800216, 25038291, 21605556

Members (sub-pathways included) (17): PCNA1, PF3D7_0218000, PF3D7_0219600, PF3D7_0507700, PF3D7_0619400, PF3D7_0910500, PF3D7_1023400, PF3D7_1037000, PF3D7_1111100, PF3D7_1211800, PF3D7_1241700, PF3D7_1313000, PF3D7_1338400, PF3D7_1418000, PF3D7_1442100, PF3D7_1463200, Q8ID50